Organism: Leptospira broomii serovar Hurstbridge str. 5399. Proteins placed by automatic annotation (unreviewed entries).

Sub-pathway: AMP from IMP
Step 1 of 2: adenylosuccinate synthase (EC 6.3.4.4). Genes: purA (LEP1GSC050_2567, T0F8S6)
  IMP + L-aspartate + GTP = N(6)-(1,2-dicarboxyethyl)-AMP + GDP + phosphate + 2 H(+) [RHEA:15753]
Step 2 of 2: adenylosuccinate lyase (EC 4.3.2.2). Genes: purB (LEP1GSC050_2197, T0FAW7)
  (2S)-2-[5-amino-1-(5-phospho-beta-D-ribosyl)imidazole-4-carboxamido]succinate = 5-amino-1-(5-phospho-beta-D-ribosyl)imidazole-4-carboxamide + fumarate [RHEA:23920]
  N(6)-(1,2-dicarboxyethyl)-AMP = fumarate + AMP [RHEA:16853]

Pathway: AMP biosynthesis via de novo pathway (purine metabolism) in Leptospira broomii serovar Hurstbridge str. 5399.
